AGORA2 Micrococcus luteus ERR2221282, a genome-scale metabolic model of Micrococcus luteus ERR2221282: subsystems with one or two reactions
Reactions are grouped by the subsystem they have in other AGORA2 strains.

Carbon fixation pathways in prokaryotes
1. 3-Hydroxypropionyl-CoA hydro-lyase
   3-hydroxypropanoyl-CoA(4-) <-> H2O + acryloyl-CoA(4-)  (cytoplasm)
   Genes: ERR2221282.contigs.RAST.CDS.605 or ERR2221282.contigs.RAST.CDS.608 or ERR2221282.contigs.RAST.CDS.1906 or ERR2221282.contigs.RAST.CDS.1670 or ERR2221282.contigs.RAST.CDS.2331 or ERR2221282.contigs.RAST.CDS.1678 or ERR2221282.contigs.RAST.CDS.524

Aminobenzoate degradation
1. 4-Nitrophenyl phosphate phosphohydrolase, EC 3.1.3.1, 3.1.3.2, 3.1.3.41
   4-nitrophenyl phosphate(2-) + H2O -> H+ + phosphate + 4-Hydroxynitrobenzene, p-Nitrophenol  (cytoplasm)
   Genes: ERR2221282.contigs.RAST.CDS.1886

Pentose and glucuronate interconversions
1. L-arabinitol:NADP oxidoreductase, EC 1.1.1.21
   L-arabinitol + NADP+ <-> L-arabinose + H+ + NADPH  (cytoplasm)
   Genes: ERR2221282.contigs.RAST.CDS.516

Nucleotide sugar metabolism
1. Glucose-1-Phosphate Thymidylyltransferase, EC 2.7.7.24
   dTTP + D-Glucose 1-phosphate + H+ -> dTDP-glucose(2-) + Diphosphate  (cytoplasm)
   Genes: ERR2221282.contigs.RAST.CDS.1349
2. DTDPglucose 4, 6-Dehydratase, EC 4.2.1.46
   dTDP-glucose(2-) -> dTDP-4-dehydro-6-deoxy-alpha-D-glucose(2-) + H2O  (cytoplasm)
   Genes: ERR2221282.contigs.RAST.CDS.376

Galactose metabolism
1. UTP-Glucose-1-Phosphate Uridylyltransferase, EC 2.7.7.9
   D-Glucose 1-phosphate + H+ + UTP <-> Diphosphate + UDPglucose  (cytoplasm)
   Genes: ERR2221282.contigs.RAST.CDS.1026
2. UDPglucose 4-Epimerase, EC 5.1.3.2
   UDPglucose <-> UDP-D-galactose(2-)  (cytoplasm)
   Genes: ERR2221282.contigs.RAST.CDS.1347 or ERR2221282.contigs.RAST.CDS.2012

tRNA Charging
1. glutamyl-tRNA reductase, EC 1.2.1.70
   L-Glutamyl-tRNA(Glu) + H+ + NADPH -> L-Glutamate 1-semialdehyde + NADP+ + tRNA (Glu)  (cytoplasm)
   Genes: ERR2221282.contigs.RAST.CDS.1251
2. Glutamyl-tRNA synthetase, EC 6.1.1.17
   ATP + L-glutamate + tRNA (Glu) -> AMP + L-Glutamyl-tRNA(Glu) + Diphosphate  (cytoplasm)
   Genes: ERR2221282.contigs.RAST.CDS.1046

Tetrahydrobiopterin metabolism
1. GTP Cyclohydrolase I, EC 3.5.4.16
   GTP + H2O -> 7,8-dihydroneopterin 3-triphosphate(4-) + Formate + H+  (cytoplasm)
   Genes: ERR2221282.contigs.RAST.CDS.2182

Miscellaneous
1. Carboxylic Acid Dissociation, EC 4.2.1.1
   CO2 + H2O <-> H+ + Bicarbonate  (cytoplasm)
   Genes: ERR2221282.contigs.RAST.CDS.1394

Squalene and cholesterol synthesis
1. Isopentenyl-Diphosphate D-Isomerase, EC 5.3.3.2
   Isopentenyl diphosphate <-> Dimethylallyl diphosphate  (cytoplasm)
   Genes: ERR2221282.contigs.RAST.CDS.278

Nitrogen metabolism
1. nitric oxide dioxygenase, EC 1.14.12.17
   NADH + 2 Nitric oxide + 2 O2 -> H+ + NAD+ + 2 Nitrate  (cytoplasm)
   Genes: ERR2221282.contigs.RAST.CDS.120
2. nitric oxide dioxygenase, EC 1.14.12.17
   NADPH + 2 Nitric oxide + 2 O2 -> H+ + NADP+ + 2 Nitrate  (cytoplasm)
   Genes: ERR2221282.contigs.RAST.CDS.120

Oxidative phosphorylation
1. Inorganic Diphosphatase, EC 3.6.1.1
   H2O + Diphosphate -> H+ + 2 phosphate  (cytoplasm)
   Genes: ERR2221282.contigs.RAST.CDS.49 or ERR2221282.contigs.RAST.CDS.2175

Lipoate metabolism
1. RE1944, EC 2.3.1.65
   ATP + Lipoate <-> lipoyl-AMP(1-) + Diphosphate  (cytoplasm)
   Genes: ERR2221282.contigs.RAST.CDS.1778 or ERR2221282.contigs.RAST.CDS.904

Plant polysaccharide degradation
1. sucrose hydrolyzing enzyme, EC 3.2.1.26
   H2O + Sucrose -> D-Fructose + D-glucose  (cytoplasm)

Lipopolysaccharide biosynthesis
1. dTDP-4-dehydrorhamnose reductase, reversible, EC 1.1.1.133
   dTDP-4-dehydro-6-deoxy-L-mannose(2-) + H+ + NADPH <-> dTDP-L-rhamnose + NADP+  (cytoplasm)
   Genes: ERR2221282.contigs.RAST.CDS.375

Others
1. Peptide-methionine thioredoxin-disulfide S-oxidoreductase
   H2O + Peptide-L-methionine + Oxidized thioredoxin <-> Peptide-L-methionine (R)-S-oxide + Reduced thioredoxin  (cytoplasm)
   Genes: ERR2221282.contigs.RAST.CDS.1903